# O-Antigen nucleotide sugar biosynthesis - Amycolatopsis methanolica
KEGG pathway amq00541
Organism: Amycolatopsis methanolica (Prokaryotes > Bacteria > Actinomycetota > Amycolatopsis)
The steps and any description are KEGG's general ones. This genome's genes are matched to them by orthology.
Class: Metabolism > Glycan biosynthesis and metabolism

[dTDP-L-Rha biosynthesis, Glc-1P => dTDP-L-Rha (module M00793, complete in this genome)]
1. D-Glucose 1-phosphate => dTDP-glucose. dTTP + D-Glucose 1-phosphate <=> Diphosphate + dTDP-glucose (R02328, EC 2.7.7.24). Catalysed by glucose-1-phosphate thymidylyltransferase: rfbA (AMETH_0546).
2. dTDP-glucose => dTDP-4-oxo-6-deoxy-D-glucose. dTDP-glucose <=> dTDP-4-oxo-6-deoxy-D-glucose + H2O (R06513, EC 4.2.1.46). Catalysed by dTDP-glucose 4,6-dehydratase: rfbB (AMETH_0916), rfbB (AMETH_2573).
3. dTDP-4-oxo-6-deoxy-D-glucose <=> dTDP-4-dehydro-beta-L-rhamnose (R06514, EC 5.1.3.13). Catalysed by dTDP-4-dehydrorhamnose 3,5-epimerase: rfbC (AMETH_0514).
4. dTDP-4-dehydro-beta-L-rhamnose => dTDP-L-rhamnose. dTDP-L-rhamnose + NADP+ <=> dTDP-4-dehydro-beta-L-rhamnose + NADPH + H+ (R02777, EC 1.1.1.133). Catalysed by dTDP-4-dehydrorhamnose reductase: rfbD (AMETH_0917).

[ADP-LDmanHep biosynthesis, sedoheptulose-7P => ADP-LDmanHep (module M00064, partly present)]
1. Sedoheptulose 7-phosphate <=> D-glycero-beta-D-manno-Heptose 7-phosphate (R05645, EC 5.3.1.28). Catalysed by D-sedoheptulose 7-phosphate isomerase: gmhA (AMETH_2577).
2. D-glycero-beta-D-manno-Heptose 7-phosphate => D-glycero-beta-D-manno-Heptose 1,7-bisphosphate. ATP + D-glycero-beta-D-manno-Heptose 7-phosphate <=> ADP + D-glycero-beta-D-manno-Heptose 1,7-bisphosphate (R05646, EC 2.7.1.167). Catalysed by D-beta-D-heptose 7-phosphate kinase / D-beta-D-heptose 1-phosphate adenosyltransferase: AMETH_2578, AMETH_5618.
3. D-glycero-beta-D-manno-Heptose 1,7-bisphosphate => D-glycero-beta-D-manno-Heptose 1-phosphate. Reaction R05647. No gene is listed for this step.
4. D-glycero-beta-D-manno-Heptose 1-phosphate => ADP-D-glycero-beta-D-manno-heptose. ATP + D-glycero-beta-D-manno-Heptose 1-phosphate <=> Diphosphate + ADP-D-glycero-beta-D-manno-heptose (R05644, EC 2.7.7.70). Catalysed by D-beta-D-heptose 7-phosphate kinase / D-beta-D-heptose 1-phosphate adenosyltransferase: AMETH_2578, AMETH_5618.
5. ADP-D-glycero-beta-D-manno-heptose => ADP-L-glycero-beta-D-manno-heptose. Reaction R05176. No gene is listed for this step.

[GDP-DDmanHep biosynthesis, sedoheptulose-7P => GDP-DDmanHep (module M01028, partly present)]
1. Sedoheptulose 7-phosphate <=> D-glycero-alpha-D-manno-Heptose 7-phosphate (R09769, EC 5.3.1.28). Catalysed by D-sedoheptulose 7-phosphate isomerase: gmhA.
2. D-glycero-alpha-D-manno-Heptose 7-phosphate => D-glycero-alpha-D-manno-Heptose 1,7-bisphosphate. D-glycero-alpha-D-manno-Heptose 7-phosphate + ATP <=> D-glycero-alpha-D-manno-Heptose 1,7-bisphosphate + ADP (R09770, EC 2.7.1.168). Catalysed by D-glycero-alpha-D-manno-heptose-7-phosphate kinase: AMETH_0529.
3. D-glycero-alpha-D-manno-Heptose 1,7-bisphosphate => D-glycero-alpha-D-manno-Heptose 1-phosphate. Reaction R09771. No gene is listed for this step.
4. D-glycero-alpha-D-manno-Heptose 1-phosphate => GDP-D-glycero-alpha-D-manno-heptose. Reaction R09772. No gene is listed for this step.

[Further reactions]
  UDP-glucose => UDP-glucuronate. UDP-glucose + H2O + 2 NAD+ <=> UDP-glucuronate + 2 NADH + 2 H+ (R00286, EC 1.1.1.22). Catalysed by UDPglucose 6-dehydrogenase: ugd (AMETH_0119), ugd (AMETH_2581).
  D-Glucose 1-phosphate <=> CDP-glucose. CTP + D-Glucose 1-phosphate <=> Diphosphate + CDP-glucose (R00956, EC 2.7.7.33). Catalysed by glucose-1-phosphate cytidylyltransferase: rfbF (AMETH_0507), rfbF (AMETH_2844).
  D-Mannose 1-phosphate <=> GDP-mannose. GTP + D-Mannose 1-phosphate <=> Diphosphate + GDP-mannose (R00885, EC 2.7.7.13). Catalysed by mannose-1-phosphate guanylyltransferase: manB (AMETH_0530), manB (AMETH_0927).
  D-Glucose 1-phosphate <=> UDP-glucose. UTP + D-Glucose 1-phosphate <=> Diphosphate + UDP-glucose (R00289, EC 2.7.7.9). Catalysed by UTP--glucose-1-phosphate uridylyltransferase: galU (AMETH_6053).
  N-Acetyl-alpha-D-glucosamine 1-phosphate => UDP-N-acetyl-alpha-D-glucosamine. UTP + N-Acetyl-alpha-D-glucosamine 1-phosphate <=> Diphosphate + UDP-N-acetyl-alpha-D-glucosamine (R00416, EC 2.7.7.23). Catalysed by bifunctional UDP-N-acetylglucosamine pyrophosphorylase / glucosamine-1-phosphate N-acetyltransferase: glmU (AMETH_5969).

[Compounds on the reference map, across all species]
UDP-glucose; UDP-N-acetyl-alpha-D-glucosamine; GDP-mannose; D-Glucose 1-phosphate; CMP-N-acetylneuraminate; UDP-glucuronate; D-Ribulose 5-phosphate; UDP-N-acetyl-D-galactosamine; N-Acetylneuraminate; D-Mannose 6-phosphate; GDP-L-fucose; CDP-glucose; D-Mannose 1-phosphate; N-Acetyl-D-mannosamine; dTDP-4-dehydro-beta-L-rhamnose; dTDP-glucose; Ferricytochrome b5; Ferrocytochrome b5; D-Arabinose 5-phosphate; UDP-N-acetyl-D-mannosamine; 3-Deoxy-D-manno-octulosonate; CDP-4-dehydro-6-deoxy-D-glucose; GDP-4-dehydro-6-deoxy-D-mannose; CDP-abequose; UDP-L-rhamnose; UDP-L-iduronate; GDP-6-deoxy-D-talose; GDP-6-deoxy-D-mannose; dTDP-6-deoxy-beta-L-talose; dTDP-L-rhamnose; N-Glycoloyl-neuraminate; CDP-3,6-dideoxy-D-glucose; CDP-3,6-dideoxy-D-mannose; CMP-N-glycoloylneuraminate; UDP-4-dehydro-6-deoxy-D-glucose; CMP-3-deoxy-D-manno-octulosonate; N-Acetyl-D-mannosamine 6-phosphate; dTDP-4-amino-4,6-dideoxy-D-glucose; CDP-4-dehydro-3,6-dideoxy-D-glucose; dTDP-4-amino-4,6-dideoxy-D-galactose; 3-Deoxy-D-manno-octulosonate 8-phosphate; N-Acetyl-alpha-D-glucosamine 1-phosphate; UDP-N-acetyl-2-amino-2-deoxy-D-glucuronate; UDP-2-acetamido-4-dehydro-2,6-dideoxyglucose; UDP-2-acetamido-4-amino-2,4,6-trideoxy-alpha-D-glucose; Sedoheptulose 7-phosphate; dTDP-4-acetamido-4,6-dideoxy-D-glucose; UDP-N-acetyl-D-mannosaminouronate; N-Acetylneuraminate 9-phosphate; ADP-D-glycero-beta-D-manno-heptose; ADP-L-glycero-beta-D-manno-heptose; dTDP-D-fucose; D-glycero-beta-D-manno-Heptose 7-phosphate; D-glycero-beta-D-manno-Heptose 1-phosphate; D-glycero-beta-D-manno-Heptose 1,7-bisphosphate; dTDP-4-oxo-6-deoxy-D-glucose; dTDP-3-oxo-6-deoxy-D-glucose; dTDP-3-amino-3,6-dideoxy-D-glucose; UDP-N-acetyl-D-galactosaminuronic acid; UDP-L-Ara4N; UDP-L-Ara4FN; UDP-L-Ara4O; Undecaprenyl phosphate alpha-L-Ara4FN; Undecaprenyl phosphate alpha-L-Ara4N; CDP-4-dehydro-3,6-dideoxy-D-glucose epimer; CDP-ascarylose; UDP-4-keto-rhamnose; UDP-2,3-diacetamido-2,3-dideoxy-alpha-D-glucuronate; UDP-2,3-diacetamido-2,3-dideoxy-alpha-D-mannuronate; UDP-2-acetamido-2,6-dideoxy-beta-L-arabino-hexos-4-ulose; D-glycero-alpha-D-manno-Heptose 7-phosphate; D-glycero-alpha-D-manno-Heptose 1,7-bisphosphate; D-glycero-alpha-D-manno-Heptose 1-phosphate; GDP-D-glycero-alpha-D-manno-heptose; dTDP-3-amino-3,6-dideoxy-alpha-D-galactopyranose; dTDP-3-dehydro-6-deoxy-alpha-D-galactopyranose; UDP-4-amino-4,6-dideoxy-N-acetyl-beta-L-altrosamine; UDP-2,4-bis(acetamido)-2,4,6-trideoxy-beta-L-altropyranose; 2,4-Bis(acetamido)-2,4,6-trideoxy-beta-L-altropyranose; Pseudaminic acid; CMP-pseudaminic acid; dTDP-3-acetamido-3,6-dideoxy-alpha-D-galactopyranose; UDP-N,N'-diacetylbacillosamine; UDP-2-acetamido-3-amino-2,3-dideoxy-alpha-D-glucuronate; UDP-2-acetamido-2-deoxy-alpha-D-ribo-hex-3-uluronate; dTDP-4-acetamido-4,6-dideoxy-alpha-D-galactose; N,N'-Diacetyllegionaminate; CMP-N,N'-diacetyllegionaminate; 2,4-Diacetamido-2,4,6-trideoxy-D-mannopyranose; GDP-4-dehydro-3,6-dideoxy-alpha-D-mannose; GDP-beta-L-colitose; GDP-4-amino-4,6-dideoxy-alpha-D-mannose; GDP-4-acetamido-4,6-dideoxy-alpha-D-mannose; dTDP-alpha-D-fucofuranose; UDP-2-acetamido-2,6-dideoxy-beta-L-talose; UDP-2-acetamido-2,6-dideoxy-beta-L-lyxo-4-hexulose; UDP-N-acetyl-beta-L-fucosamine; 3-Deoxy-D-glycero-D-galacto-non-2-ulopyranosonate; 3-Deoxy-D-glycero-D-galacto-non-2-ulopyranosonate 9-phosphate; CMP-3-deoxy-D-glycero-D-galacto-non-2-ulopyranosonate; UDP-2-acetamido-2-deoxy-alpha-D-galacturonamide; UDP-2,3-dideoxy-2-acetamido-3-acetamidino-alpha-D-mannuronic acid; UDP-2-acetamido-4-(D-alanylamino)-2,4,6-trideoxy-alpha-D-glucopyranose; UDP-2-acetamido-4-(D-alanylamino)-2,4,6-trideoxy-alpha-D-mannopyranose; 2-Acetamido-4-(D-alanylamino)-2,4,6-trideoxy-D-mannopyranose; 5-N-Acetyl-7-N-(D-alanyl)-legionaminic acid; CMP-5-N-acetyl-7-N-(D-alanyl)-legionaminic acid; UDP-2,4-diacetamido-2,4,6-trideoxy-beta-L-idose; UDP-2,4-diacetamido-2,4,6-trideoxy-beta-L-gulose; 2,4-Diacetamido-2,4,6-trideoxy-beta-L-gulose; 5,7-Diacetamido-3,5,7,9-tetradeoxy-L-glycero-D-galacto-non-2-ulosonic acid; CMP-5,7-diacetamido-3,5,7,9-tetradeoxy-L-glycero-D-galacto-non-2-ulosonic acid; dTDP-3-acetamido-3,6-dideoxy-alpha-D-glucose; UDP-2-acetamido-2,6-dideoxy-alpha-D-galactose; UDP-2-acetamido-2,6-dideoxy-alpha-D-glucose; UDP-2,6-dideoxy-2-acetamidino-beta-L-galactose; UDP-4-amino-4,6-dideoxy-N-acetyl-beta-L-idosamine; GDP-N-formyl-alpha-D-perosamine; UDP-2-acetamido-4-amino-2,4,6-trideoxy-D-galactose; UDP-2-acetamido-2-deoxy-L-altruronic acid; UDP-N-acetyl-alpha-D-xylosamine; UDP-yelosamine

[Modules complete in this genome]
  dTDP-L-Rha biosynthesis, Glc-1P => dTDP-L-Rha (M00793)

[Related pathways]
  Pentose phosphate pathway; Fructose and mannose metabolism; Amino sugar and nucleotide sugar metabolism
